# Pantothenate and CoA biosynthesis - Kordia sp. SMS9
KEGG pathway kos00770
Organism: Kordia sp. SMS9 (Prokaryotes > Bacteria > Bacteroidota > Kordia)
Derived from the reference map by orthology, which does not show that the pathway is active here.
Class: Metabolism > Metabolism of cofactors and vitamins

[Coenzyme A biosynthesis, pantothenate => CoA (module M00120, complete in this genome)]
1. Pantothenate => D-4'-Phosphopantothenate. ATP + Pantothenate <=> ADP + D-4'-Phosphopantothenate (R03018, EC 2.7.1.33). Catalysed by type III pantothenate kinase: coaX (KORDIASMS9_00491).
2. D-4'-Phosphopantothenate => (R)-4'-Phosphopantothenoyl-L-cysteine. CTP + D-4'-Phosphopantothenate + L-Cysteine <=> CMP + Diphosphate + (R)-4'-Phosphopantothenoyl-L-cysteine (R04231, EC 6.3.2.5). Catalysed by phosphopantothenoylcysteine decarboxylase / phosphopantothenate---cysteine ligase: coaBC (KORDIASMS9_03226).
3. (R)-4'-Phosphopantothenoyl-L-cysteine => Pantetheine 4'-phosphate. (R)-4'-Phosphopantothenoyl-L-cysteine <=> Pantetheine 4'-phosphate + CO2 (R03269, EC 4.1.1.36). Catalysed by phosphopantothenoylcysteine decarboxylase / phosphopantothenate---cysteine ligase: coaBC.
4. Pantetheine 4'-phosphate <=> Dephospho-CoA. ATP + Pantetheine 4'-phosphate <=> Diphosphate + Dephospho-CoA (R03035, EC 2.7.7.3). Catalysed by pantetheine-phosphate adenylyltransferase: coaD (KORDIASMS9_02310).
5. Dephospho-CoA => CoA. ATP + Dephospho-CoA <=> ADP + CoA (R00130, EC 2.7.1.24). Catalysed by dephospho-CoA kinase: coaE (KORDIASMS9_03236).

[Pantothenate biosynthesis, valine/L-aspartate => pantothenate (module M00119, partly present)]
1. L-Valine <=> 3-Methyl-2-oxobutanoic acid. L-Valine + 2-Oxoglutarate <=> 3-Methyl-2-oxobutanoic acid + L-Glutamate (R01214, EC 2.6.1.42). Catalysed by branched-chain amino acid aminotransferase: ilvE (KORDIASMS9_00905), ilvK (KORDIASMS9_01973), dat (KORDIASMS9_02843), ilvE (KORDIASMS9_04438).
2. 3-Methyl-2-oxobutanoic acid => 2-Dehydropantoate. 5,10-Methylenetetrahydrofolate + 3-Methyl-2-oxobutanoic acid + H2O <=> Tetrahydrofolate + 2-Dehydropantoate (R01226, EC 2.1.2.11). Catalysed by 3-methyl-2-oxobutanoate hydroxymethyltransferase: panB (KORDIASMS9_04166).
3. 2-Dehydropantoate <=> (R)-Pantoate. Reaction R02472. No gene is listed for this step.
4. New starting compound: L-Aspartate => beta-Alanine. L-Aspartate <=> beta-Alanine + CO2 (R00489, EC 4.1.1.11). Catalysed by aspartate 1-decarboxylase: panD (KORDIASMS9_00730), panD (KORDIASMS9_02455).
5. (R)-Pantoate + beta-Alanine => Pantothenate. ATP + (R)-Pantoate + beta-Alanine <=> AMP + Diphosphate + Pantothenate (R02473, EC 6.3.2.1). Catalysed by pantoate--beta-alanine ligase: panC (KORDIASMS9_00729).

[Further reactions]
- 3-Aminopropanal => beta-Alanine. 3-Aminopropanal + NAD+ + H2O <=> beta-Alanine + NADH + H+ (R00904, EC 1.2.1.3). Catalysed by aldehyde dehydrogenase (NAD+): alkH (KORDIASMS9_03733).
- CoA + Apo-[acyl-carrier protein] => Acyl-carrier protein + Adenosine 3',5'-bisphosphate. CoA + Apo-[acyl-carrier protein] <=> Adenosine 3',5'-bisphosphate + Acyl-carrier protein (R01625, EC 2.7.8.-). Catalysed by 4'-phosphopantetheinyl transferase: sfp (KORDIASMS9_02988), sfp (KORDIASMS9_04674), KORDIASMS9_00667.
- Acyl-carrier protein => Pantetheine 4'-phosphate + Apo-[acyl-carrier protein]. Acyl-carrier protein + H2O <=> Pantetheine 4'-phosphate + Apo-[acyl-carrier protein] (R01623, EC 3.1.4.14). Catalysed by acyl carrier protein phosphodiesterase: acpH (KORDIASMS9_03419).
- Pyruvate => (S)-2-Acetolactate. (S)-2-Acetolactate + CO2 <=> 2 Pyruvate (R00226, EC 2.2.1.6). Catalysed by acetolactate synthase I/II/III large subunit: ilvB (KORDIASMS9_00903); acetolactate synthase I/III small subunit: ilvH (KORDIASMS9_00902).
- (S)-2-Acetolactate => (R)-2,3-Dihydroxy-3-methylbutanoate. (R)-2,3-Dihydroxy-3-methylbutanoate + NADP+ <=> (S)-2-Acetolactate + NADPH + H+ (R04439, EC 1.1.1.86). Catalysed by ketol-acid reductoisomerase: ilvC (KORDIASMS9_00901).
- (R)-2,3-Dihydroxy-3-methylbutanoate => 3-Methyl-2-oxobutanoic acid. (R)-2,3-Dihydroxy-3-methylbutanoate <=> 3-Methyl-2-oxobutanoic acid + H2O (R04441, EC 4.2.1.9). Catalysed by dihydroxy-acid dehydratase: ilvD (KORDIASMS9_00904).
- Pantetheine => Pantetheine 4'-phosphate. ATP + Pantetheine <=> ADP + Pantetheine 4'-phosphate (R02971, EC 2.7.1.33). Catalysed by type III pantothenate kinase: coaX.
- N-((R)-Pantothenoyl)-L-cysteine => (R)-4'-Phosphopantothenoyl-L-cysteine. ATP + N-((R)-Pantothenoyl)-L-cysteine <=> ADP + (R)-4'-Phosphopantothenoyl-L-cysteine (R04391, EC 2.7.1.33). Catalysed by type III pantothenate kinase: coaX.

[Modules complete in this genome]
- Valine/isoleucine biosynthesis, pyruvate => valine / 2-oxobutanoate => isoleucine (M00019)
- Coenzyme A biosynthesis, pantothenate => CoA (M00120)
